Pathway: Riboflavin metabolism - Planococcus koreensis
KEGG pathway pkw00740
Organism: Planococcus koreensis (Prokaryotes > Bacteria > Bacilli > Planococcus)
Genes are placed on KEGG's reference pathway by orthology. The organism may not use every step.
Only part of this genome's gene assignments is listed here.
Class: Metabolism > Metabolism of cofactors and vitamins

## Reactions
- 6,7-Dimethyl-8-(D-ribityl)lumazine => Riboflavin. 2 6,7-Dimethyl-8-(D-ribityl)lumazine <=> Riboflavin + 5-Amino-6-(1-D-ribitylamino)uracil (R00066, EC 2.5.1.9). Catalysed by riboflavin synthase: ribE (ACM1PH_08545).
